GUCY2D: predicted functional interactions
Reactome functional interaction network. Organism: Homo sapiens.

- GUCY2D has a predicted functional interaction (classifier score) with GUCY2C (0.94), GUCY2F (0.97), RD3 (0.91).